Choline degradation in Clostridium muellerianum

Class: Amine and polyamine metabolism. Proteins placed by automatic annotation (unreviewed entries).

Member: choline trimethylamine-lyase (EC 4.3.99.4). Genes: cutC (HBE96_22520, A0A7Y0HQQ4)
  choline = trimethylamine + acetaldehyde [RHEA:35095]
Member. Genes: cutD (HBE96_22525, A0A7Y0HRM4)
  glycyl-[protein] + reduced [flavodoxin] + S-adenosyl-L-methionine = glycin-2-yl radical-[protein] + semiquinone [flavodoxin] + 5'-deoxyadenosine + L-methionine + H(+) [RHEA:61976]
